L-histidine biosynthesis in Acinetobacter larvae

Class: Amino-acid biosynthesis. Proteins placed by automatic annotation (unreviewed entries).

Sub-pathway: L-histidine from 5-phospho-alpha-D-ribose 1-diphosphate
Step 1 of 9: ATP phosphoribosyltransferase (EC 2.4.2.17). Genes: hisG (BFG52_14110, A0A1B2M2E8)
  1-(5-phospho-beta-D-ribosyl)-ATP + diphosphate = 5-phospho-alpha-D-ribose 1-diphosphate + ATP [RHEA:18473]
Step 3 of 9: phosphoribosyl-AMP cyclohydrolase (EC 3.5.4.19); phosphoribosyl-ATP diphosphatase (EC 3.6.1.31). Genes: hisI (BFG52_14005, A0A1B2M2D7)
  1-(5-phospho-beta-D-ribosyl)-5'-AMP + H2O = 1-(5-phospho-beta-D-ribosyl)-5-[(5-phospho-beta-D-ribosylamino)methylideneamino]imidazole-4-carboxamide [RHEA:20049]
  1-(5-phospho-beta-D-ribosyl)-ATP + H2O = 1-(5-phospho-beta-D-ribosyl)-5'-AMP + diphosphate + H(+) [RHEA:22828]
Step 4 of 9: 1-(5-phosphoribosyl)-5-[(5-phosphoribosylamino)methylideneamino]imidazole-4-carboxamide isomerase (EC 5.3.1.16). Genes: hisA (BFG52_01340, A0A1B2LW13)
  1-(5-phospho-beta-D-ribosyl)-5-[(5-phospho-beta-D-ribosylamino)methylideneamino]imidazole-4-carboxamide = 5-[(5-phospho-1-deoxy-D-ribulos-1-ylimino)methylamino]-1-(5-phospho-beta-D-ribosyl)imidazole-4-carboxamide [RHEA:15469]
Step 5 of 9: imidazole glycerol-phosphate synthase (EC 4.3.2.10). Genes: hisF (BFG52_01325, A0A1B2LWI3)
  5-[(5-phospho-1-deoxy-D-ribulos-1-ylimino)methylamino]-1-(5-phospho-beta-D-ribosyl)imidazole-4-carboxamide + L-glutamine = D-erythro-1-(imidazol-4-yl)glycerol 3-phosphate + 5-amino-1-(5-phospho-beta-D-ribosyl)imidazole-4-carboxamide + L-glutamate + H(+) [RHEA:24793]
Step 5 of 9: imidazole glycerol-phosphate synthase (EC 4.3.2.10); glutaminase (EC 3.5.1.2). Genes: hisH (BFG52_01360, A0A1B2LW08)
  5-[(5-phospho-1-deoxy-D-ribulos-1-ylimino)methylamino]-1-(5-phospho-beta-D-ribosyl)imidazole-4-carboxamide + L-glutamine = D-erythro-1-(imidazol-4-yl)glycerol 3-phosphate + 5-amino-1-(5-phospho-beta-D-ribosyl)imidazole-4-carboxamide + L-glutamate + H(+) [RHEA:24793]
  L-glutamine + H2O = L-glutamate + NH4(+) [RHEA:15889]
Step 6 of 9: imidazoleglycerol-phosphate dehydratase (EC 4.2.1.19). Genes: hisB (BFG52_01365, A0A1B2LVZ2)
  D-erythro-1-(imidazol-4-yl)glycerol 3-phosphate = 3-(imidazol-4-yl)-2-oxopropyl phosphate + H2O [RHEA:11040]
Step 7 of 9: histidinol-phosphate transaminase (EC 2.6.1.9). Genes: hisC (BFG52_14100, A0A1B2M2E9)
  L-histidinol phosphate + 2-oxoglutarate = 3-(imidazol-4-yl)-2-oxopropyl phosphate + L-glutamate [RHEA:23744]
Step 9 of 9: histidinol dehydrogenase (EC 1.1.1.23). Genes: hisD (BFG52_14105, A0A1B2M4G7)
  L-histidinol + 2 NAD(+) + H2O = L-histidine + 2 NADH + 3 H(+) [RHEA:20641]

Not placed at a step:
Other members. Genes: hisZ (BFG52_12045, A0A1B2M1G2)
